Displacement of DNA glycosylase by APEX1

Organism: Canis familiaris
Source: Reactome R-CFA-110357

Inferred computationally, by protein orthology, from the curated human pathway; names of forms and residue numbers follow that pathway's proteins.

Evidence (PubMed): 9724657

Part of: Resolution of Abasic Sites (AP sites)

Steps (the source gives no order):

(1) Displacement of TDG glycosylase by APEX1 at the AP site
APEX1 + TDG:AP-dsDNA -> APEX1:AP-dsDNA + TDG
Compartment: nucleoplasm
Where:
  TDG:AP-dsDNA = complex of Ghost homologue of AP-dsDNA, TDG
  APEX1:AP-dsDNA = complex of Ghost homologue of AP-dsDNA, APEX1
Evidence (PubMed): 15823533, 18805789, 11889051
Follows, from another pathway: Cleavage of uracil by TDG glycosylase (in Cleavage of the damaged pyrimidine); Cleavage of thymine by TDG glycosylase (in Cleavage of the damaged pyrimidine); Cleavage of ethenocytosine by TDG glycosylase (in Cleavage of the damaged pyrimidine)
Leads on, in another pathway, to: APEX1 mediates endonucleolytic cleavage at the 5' side of the AP site (in Resolution of Abasic Sites (AP sites))

(2) Displacement of OGG1 glycosylase by APEX1 at the AP site
APEX1 + OGG1:AP-dsDNA -> OGG1(1-345) + APEX1:AP-dsDNA
Compartment: nucleoplasm
Where:
  OGG1:AP-dsDNA = complex of Ghost homologue of AP-dsDNA, OGG1(1-345)
Evidence (PubMed): 11139613, 25086253
Follows, from another pathway: Excision of 8-oxoguanine by OGG1 glycosylase (in Cleavage of the damaged purine); Excision of FapyG by OGG1 glycosylase (in Cleavage of the damaged pyrimidine)
Leads on, in another pathway, to: APEX1 mediates endonucleolytic cleavage at the 5' side of the AP site (in Resolution of Abasic Sites (AP sites))

(3) Displacement of MPG glycosylase by APEX1 at the AP site
APEX1 + MPG:AP-dsDNA -> APEX1:AP-dsDNA + MPG
Compartment: nucleoplasm
Where:
  MPG:AP-dsDNA = complex of Ghost homologue of AP-dsDNA, MPG
Evidence (PubMed): 15713479
Follows, from another pathway: Cleavage of 3-methyladenine by MPG glycosylase (in Cleavage of the damaged purine); Cleavage of ethenoadenine by MPG glycosylase (in Cleavage of the damaged purine); Cleavage of hypoxanthine by MPG glycosylase (in Cleavage of the damaged purine)
Leads on, in another pathway, to: APEX1 mediates endonucleolytic cleavage at the 5' side of the AP site (in Resolution of Abasic Sites (AP sites))

(4) Displacement of SMUG1 glycosylase by APEX1 at the AP site
APEX1 + SMUG1:AP-dsDNA -> APEX1:AP-dsDNA + SMUG1
Compartment: nucleoplasm
Where:
  SMUG1:AP-dsDNA = complex of Ghost homologue of AP-dsDNA, SMUG1
Evidence (PubMed): 17537817
Follows, from another pathway: Cleavage of uracil by SMUG1 glycosylase (in Cleavage of the damaged pyrimidine)
Leads on, in another pathway, to: APEX1 mediates endonucleolytic cleavage at the 5' side of the AP site (in Resolution of Abasic Sites (AP sites))

(5) Displacement of MUTYH glycosylase by APEX1 at the AP site
APEX1 + MUTYH:AP-dsDNA -> APEX1:AP-dsDNA + MUTYH-3
Compartment: nucleoplasm
Where:
  MUTYH:AP-dsDNA = complex of Ghost homologue of AP-dsDNA, MUTYH-3
Evidence (PubMed): 11160897
Follows, from another pathway: Cleavage of adenine mispaired with 8-oxoguanine by MUTYH (in Cleavage of the damaged purine)
Leads on, in another pathway, to: APEX1 mediates endonucleolytic cleavage at the 5' side of the AP site (in Resolution of Abasic Sites (AP sites))

(6) Displacement of UNG glycosylase by APEX1 at the AP site
UNG-1:AP-dsDNA + APEX1 -> APEX1:AP-dsDNA + UNG-1
Compartment: nucleoplasm
Where:
  UNG-1:AP-dsDNA = complex of Ghost homologue of AP-dsDNA, UNG-1
Evidence (PubMed): 9724657, 15479784, 9200707, 25086253
Follows, from another pathway: Cleavage of uracil by UNG glycosylase (in Cleavage of the damaged pyrimidine); Cleavage of 5-hydroxyluracil by UNG glycosylase (in Cleavage of the damaged pyrimidine)
Leads on, in another pathway, to: APEX1 mediates endonucleolytic cleavage at the 5' side of the AP site (in Resolution of Abasic Sites (AP sites))

(7) Displacement of MBD4 glycosylase by APEX1 at the AP site
MBD4:CpG(AP)-dsDNA + APEX1 -> APEX1:AP-dsDNA + MBD4
Compartment: nucleoplasm
Where:
  MBD4:CpG(AP)-dsDNA = complex of Ghost homologue of AP-dsDNA, MBD4
Evidence (PubMed): 25086253
Follows, from another pathway: Cleavage of uracil by MBD4 glycosylase (in Cleavage of the damaged pyrimidine); Cleavage of thymine by MBD4 glycosylase (in Cleavage of the damaged pyrimidine)
Leads on, in another pathway, to: APEX1 mediates endonucleolytic cleavage at the 5' side of the AP site (in Resolution of Abasic Sites (AP sites))

(8) Displacement of NTHL1 glycosylase by APEX1 at the AP site
APEX1 + NTHL1:AP-dsDNA -> APEX1:AP-dsDNA + NTHL1
Compartment: nucleoplasm
Where:
  NTHL1:AP-dsDNA = complex of Ghost homologue of AP-dsDNA, NTHL1
Evidence (PubMed): 12519758
Follows, from another pathway: Cleavage of thymine glycol by NTHL1 glycosylase (in Cleavage of the damaged pyrimidine); Cleavage of cytosine glycol by NTHL1 glycosylase (in Cleavage of the damaged pyrimidine); Cleavage of dihydrouracil by NTHL1 glycosylase (in Cleavage of the damaged pyrimidine); Cleavage of formamidopyrimidine (FapyA) by NTHL1 glycosylase (in Cleavage of the damaged pyrimidine)
Leads on, in another pathway, to: APEX1 mediates endonucleolytic cleavage at the 5' side of the AP site (in Resolution of Abasic Sites (AP sites))

Genes (9): APEX1, MBD4, MPG, MUTYH, NTHL1, OGG1, SMUG1, TDG, UNG